Aminoacyl-tRNA biosynthesis - Aegilops tauschii (wheat D)
KEGG pathway ats00970
Organism: Aegilops tauschii (wheat D) (Eukaryotes > Plants > Monocots > Grass family)
Projected from a reference pathway through KEGG orthologs, so not all of it need apply to this organism.
Class: Genetic Information Processing > Translation

Reactions:
  L-Tyrosine => L-Tyrosyl-tRNA(Tyr). ATP + L-Tyrosine + tRNA(Tyr) <=> AMP + Diphosphate + L-Tyrosyl-tRNA(Tyr) (R02918, EC 6.1.1.1). Catalysed by tyrosyl-tRNA synthetase: 109740757, 109775704, 109741957, 109758952, 109758953, 109745836, 109741327, 109758955, 109758959, 109761169, 109741894, 109758727.
  L-Alanine => L-Alanyl-tRNA. ATP + L-Alanine + tRNA(Ala) <=> AMP + Diphosphate + L-Alanyl-tRNA (R03038, EC 6.1.1.7). Catalysed by alanyl-tRNA synthetase: 109757277, 109757776, 109786820, 109760287, 109769022.
  L-Arginine => L-Arginyl-tRNA(Arg). ATP + L-Arginine + tRNA(Arg) <=> AMP + Diphosphate + L-Arginyl-tRNA(Arg) (R03646, EC 6.1.1.19). Catalysed by arginyl-tRNA synthetase: 109750746, 109774020.
  L-Asparagine => L-Asparaginyl-tRNA(Asn). ATP + L-Asparagine + tRNA(Asn) <=> AMP + Diphosphate + L-Asparaginyl-tRNA(Asn) (R03648, EC 6.1.1.22). Catalysed by asparaginyl-tRNA synthetase: 109756260, 109732030, 109747675.
  L-Asparaginyl-tRNA(Asn) => L-Aspartyl-tRNA(Asn). L-Asparaginyl-tRNA(Asn) + L-Glutamate + Orthophosphate + ADP <=> L-Aspartyl-tRNA(Asn) + L-Glutamine + ATP + H2O (R04212, EC 6.3.5.6). Catalysed by aspartyl-tRNA(Asn)/glutamyl-tRNA(Gln) amidotransferase subunit A: 109782250; aspartyl-tRNA(Asn)/glutamyl-tRNA(Gln) amidotransferase subunit B: 109777065, 109734664; aspartyl-tRNA(Asn)/glutamyl-tRNA(Gln) amidotransferase subunit C: 109741005.
  L-Cysteine => L-Cysteinyl-tRNA(Cys). ATP + L-Cysteine + tRNA(Cys) <=> AMP + Diphosphate + L-Cysteinyl-tRNA(Cys) (R03650, EC 6.1.1.16). Catalysed by cysteinyl-tRNA synthetase: 109759389, 109752563, 109750834.
  L-Glutamine => Glutaminyl-tRNA. ATP + L-Glutamine + tRNA(Gln) <=> AMP + Diphosphate + Glutaminyl-tRNA (R03652, EC 6.1.1.18). Catalysed by glutaminyl-tRNA synthetase: 109756972.
  Glutaminyl-tRNA => L-Glutamyl-tRNA(Gln). Glutaminyl-tRNA + L-Glutamate + Orthophosphate + ADP <=> L-Glutamyl-tRNA(Gln) + L-Glutamine + ATP + H2O (R03905, EC 6.3.5.7). Catalysed by aspartyl-tRNA(Asn)/glutamyl-tRNA(Gln) amidotransferase subunit A: 109782250; aspartyl-tRNA(Asn)/glutamyl-tRNA(Gln) amidotransferase subunit B: 109777065, 109734664; aspartyl-tRNA(Asn)/glutamyl-tRNA(Gln) amidotransferase subunit C: 109741005.
  Glycine => Glycyl-tRNA(Gly). ATP + Glycine + tRNA(Gly) <=> AMP + Diphosphate + Glycyl-tRNA(Gly) (R03654, EC 6.1.1.14). Catalysed by glycyl-tRNA synthetase: 109781612, 109770756; glycyl-tRNA synthetase: 109748132.
  L-Histidine => L-Histidyl-tRNA(His). ATP + L-Histidine + tRNA(His) <=> AMP + Diphosphate + L-Histidyl-tRNA(His) (R03655, EC 6.1.1.21). Catalysed by histidyl-tRNA synthetase: 109774218, 109771588, 109775566.
  L-Isoleucine => L-Isoleucyl-tRNA(Ile). ATP + L-Isoleucine + tRNA(Ile) <=> AMP + Diphosphate + L-Isoleucyl-tRNA(Ile) (R03656, EC 6.1.1.5). Catalysed by isoleucyl-tRNA synthetase: 109758074, 109764758, 109751369.
  L-Leucine => L-Leucyl-tRNA. ATP + L-Leucine + tRNA(Leu) <=> AMP + Diphosphate + L-Leucyl-tRNA (R03657, EC 6.1.1.4). Catalysed by leucyl-tRNA synthetase: 109776405, 109738564, 109744778, 109735236, 109757967.
  L-Lysine => L-Lysyl-tRNA. ATP + L-Lysine + tRNA(Lys) <=> AMP + Diphosphate + L-Lysyl-tRNA (R03658, EC 6.1.1.6). Catalysed by lysyl-tRNA synthetase, class II: 109760570, 109742587, 109736368, 109760799.
  L-Methionine => L-Methionyl-tRNA. ATP + L-Methionine + tRNA(Met) <=> AMP + Diphosphate + L-Methionyl-tRNA (R03659, EC 6.1.1.10). Catalysed by methionyl-tRNA synthetase: 109745112, 109783770, 109772156, 109753217, 109770554.
  L-Methionyl-tRNA + 10-Formyltetrahydrofolate <=> Tetrahydrofolate + N-Formylmethionyl-tRNA (R03940, EC 2.1.2.9). Catalysed by methionyl-tRNA formyltransferase: 109743456.
  L-Phenylalanine => L-Phenylalanyl-tRNA(Phe). ATP + L-Phenylalanine + tRNA(Phe) <=> AMP + Diphosphate + L-Phenylalanyl-tRNA(Phe) (R03660, EC 6.1.1.20). Catalysed by phenylalanyl-tRNA synthetase alpha chain: 109746135, 109770938, 109765235; phenylalanyl-tRNA synthetase beta chain: 109763494, 109744505.
  L-Proline => L-Prolyl-tRNA(Pro). ATP + L-Proline + tRNA(Pro) <=> AMP + Diphosphate + L-Prolyl-tRNA(Pro) (R03661, EC 6.1.1.15). Catalysed by prolyl-tRNA synthetase: 109778362, 109766514, 109731723, 109758194.
  L-Serine => L-Seryl-tRNA(Ser). ATP + L-Serine + tRNA(Ser) <=> AMP + Diphosphate + L-Seryl-tRNA(Ser) (R03662, EC 6.1.1.11). Catalysed by seryl-tRNA synthetase: 109756134, 109743322, 109750101.
  L-Threonine => L-Threonyl-tRNA(Thr). ATP + L-Threonine + tRNA(Thr) <=> AMP + Diphosphate + L-Threonyl-tRNA(Thr) (R03663, EC 6.1.1.3). Catalysed by threonyl-tRNA synthetase: 109787480, 109778804.
  L-Tryptophan => L-Tryptophanyl-tRNA(Trp). ATP + L-Tryptophan + tRNA(Trp) <=> AMP + Diphosphate + L-Tryptophanyl-tRNA(Trp) (R03664, EC 6.1.1.2). Catalysed by tryptophanyl-tRNA synthetase: 109758866, 109759168, 109775217.
  L-Valine => L-Valyl-tRNA(Val). ATP + L-Valine + tRNA(Val) <=> AMP + Diphosphate + L-Valyl-tRNA(Val) (R03665, EC 6.1.1.9). Catalysed by valyl-tRNA synthetase: 109770459, 109758495.
  L-Aspartate => L-Aspartyl-tRNA(Asp). tRNA(Asp) + L-Aspartate + ATP <=> L-Aspartyl-tRNA(Asp) + Diphosphate + AMP (R05577, EC 6.1.1.12). Catalysed by aspartyl-tRNA synthetase: 109756735; aspartyl-tRNA synthetase: 109740696, 109770286.
  L-Glutamate => L-Glutamyl-tRNA(Glu). tRNA(Glu) + L-Glutamate + ATP <=> L-Glutamyl-tRNA(Glu) + Diphosphate + AMP (R05578, EC 6.1.1.17). Catalysed by glutamyl-tRNA synthetase: 109750259, 109746264, 109781491.
  L-Serine => L-Seryl-tRNA(Sec). ATP + L-Serine + tRNA(Sec) <=> AMP + Diphosphate + L-Seryl-tRNA(Sec) (R08218, EC 6.1.1.11). Catalysed by seryl-tRNA synthetase: 109756134, 109743322, 109750101.
